A KEGG organism pathway
Organism: Dolosigranulum pigrum (Prokaryotes > Bacteria > Bacilli > Dolosigranulum)
The steps and any description are KEGG's general ones. This genome's genes are matched to them by orthology.

Reaction sequence 1 (genes listed for only part of it):
Step 1: D-Glucose 1-phosphate => UDP-glucose. Reaction R00289. No gene is listed for this step.
Step 2: UDP-glucose => Amylose. Reaction R00292. No gene is listed for this step.
Step 3: From the substrate of step 1: D-Glucose 1-phosphate => ADP-glucose. ATP + D-Glucose 1-phosphate <=> Diphosphate + ADP-glucose (R00948, EC 2.7.7.27). Catalysed by glucose-1-phosphate adenylyltransferase: glgD (FNV33_05200), FNV33_05205.
Step 4: ADP-glucose => Amylose. ADP-glucose + Amylose <=> ADP + Amylose (R02421, EC 2.4.1.21). Catalysed by starch synthase: glgA (FNV33_05195).
Step 5: Amylose <=> Starch (R02110, EC 2.4.1.18). Catalysed by 1,4-alpha-glucan branching enzyme: glgB (FNV33_05210).

Reaction sequence 2:
Step 1: Starch => D-Glucose 1-phosphate. Starch + Orthophosphate <=> Amylose + D-Glucose 1-phosphate (R02111, EC 2.4.1.1). Catalysed by glycogen phosphorylase: FNV33_05190; pullulanase: FNV33_08840.
Step 2: D-Glucose 1-phosphate <=> D-Glucose 6-phosphate (R08639, EC 5.4.2.2). Catalysed by phosphoglucomutase: FNV33_03890.

Further reactions:
* D-Glucose => D-Glucose 6-phosphate. ATP + D-Glucose <=> ADP + D-Glucose 6-phosphate (R00299, EC 2.7.1.2). Catalysed by glucokinase: FNV33_04820, FNV33_08185.
* D-Glucose 6-phosphate <=> D-Fructose 6-phosphate (R00771, EC 5.3.1.9). Catalysed by glucose-6-phosphate isomerase: FNV33_06930.
* alpha,alpha-Trehalose => alpha,alpha'-Trehalose 6-phosphate. alpha,alpha-Trehalose + Protein N(pi)-phospho-L-histidine <=> alpha,alpha'-Trehalose 6-phosphate + Protein histidine (R02780, EC 2.7.1.201). Catalysed by sugar PTS system EIIA component: FNV33_00350, FNV33_03160.
* Cellobiose => 6-Phospho-beta-D-glucosyl-(1,4)-D-glucose. Protein N(pi)-phospho-L-histidine + Cellobiose <=> Protein histidine + 6-Phospho-beta-D-glucosyl-(1,4)-D-glucose (R11172, EC 2.7.1.205). Catalysed by cellobiose PTS system EIIA component: FNV33_02255, FNV33_02685; cellobiose PTS system EIIB component: FNV33_02250, FNV33_02680, FNV33_06655; cellobiose PTS system EIIC component: FNV33_02265, FNV33_02650, FNV33_02655.
* 6-Phospho-beta-D-glucosyl-(1,4)-D-glucose => D-Glucose 6-phosphate + D-Glucose. 6-Phospho-beta-D-glucosyl-(1,4)-D-glucose + H2O <=> D-Glucose + D-Glucose 6-phosphate (R00839, EC 3.2.1.86). Catalysed by 6-phospho-beta-glucosidase: FNV33_02190, FNV33_02230, FNV33_06980.
* Starch <=> Dextrin + Maltose (R02112, EC 3.2.1.1). Catalysed by alpha-amylase: FNV33_00985.
* Maltose => D-Glucose. Maltose + H2O <=> 2 D-Glucose (R00028, EC 3.2.1.20). Catalysed by alpha-glucosidase: FNV33_00430.
* Maltose => Maltose 6'-phosphate. Protein N(pi)-phospho-L-histidine + Maltose <=> Protein histidine + Maltose 6'-phosphate (R04111, EC 2.7.1.208). Catalysed by alpha-glucoside PTS system EIICB component: FNV33_00440; sugar PTS system EIIA component: FNV33_00350, FNV33_03160.
* Maltose 6'-phosphate => Maltose. Maltose 6'-phosphate + H2O <=> Maltose + Orthophosphate (R10486, EC 3.1.3.90). Catalysed by maltose 6'-phosphate phosphatase: FNV33_00435.
* Maltodextrin => Maltose. Maltodextrin + H2O <=> Maltose (R11262, EC 3.2.1.1). Catalysed by alpha-amylase: FNV33_00985.
* Sucrose => D-Glucose + D-Fructose. Sucrose + H2O <=> D-Fructose + D-Glucose (R00801, EC 3.2.1.20, 3.2.1.26). Catalysed by alpha-glucosidase: FNV33_00430; beta-fructofuranosidase: FNV33_05750.
* D-Fructose => D-Fructose 6-phosphate. ATP + D-Fructose <=> ADP + D-Fructose 6-phosphate (R00760, EC 2.7.1.4). Catalysed by fructokinase: FNV33_06950.
* Sucrose => Sucrose 6-phosphate. Sucrose + Protein N(pi)-phospho-L-histidine <=> Sucrose 6-phosphate + Protein histidine (R00811, EC 2.7.1.211). Catalysed by sucrose PTS system EIIBCA or EIIBC component: FNV33_05755.
* Sucrose 6-phosphate => D-Fructose + D-Glucose 6-phosphate. Sucrose 6-phosphate + H2O <=> D-Fructose + D-Glucose 6-phosphate (R03921, EC 3.2.1.26). Catalysed by beta-fructofuranosidase: FNV33_05750.

This pathway is Starch and sucrose metabolism - Dolosigranulum pigrum.
KEGG pathway dpm00500
Class: Metabolism > Carbohydrate metabolism

Modules complete in this genome:
* Glycogen biosynthesis, glucose-1P => glycogen/starch (M00854)
